Organism: Thielaviopsis punctulata. Proteins placed by automatic annotation (unreviewed entries).

Member: thymidylate synthase (EC 2.1.1.45). Genes: TD95_003819 (A0A0F4ZIP5)
  dUMP + (6R)-5,10-methylene-5,6,7,8-tetrahydrofolate = 7,8-dihydrofolate + dTMP [RHEA:12104]

Pathway: dTTP biosynthesis (pyrimidine metabolism) in Thielaviopsis punctulata.
